Glycine, serine, alanine, and threonine metabolism in Nocardia pseudobrasiliensis NBRC 108224
Subsystem of EMBL GEMs Nocardia pseudobrasiliensis NBRC 108224, a genome-scale metabolic model of Nocardia pseudobrasiliensis NBRC 108224. It holds 4 reactions and 3 genes.
The model file names no subsystems; reactions are grouped by the subsystem or pathway that their identifiers have in BiGG, VMH, KEGG or MetaCyc, so a group may be only a fragment of its pathway.

- L-2-Amino-3-oxobutanoate + Coenzyme A -> Acetyl-CoA + Glycine in the cytosol. Glycine C acetyltransferase  irreversible (EC 2.3.1.37), encoded by WP_068003026.1.
- L-Homoserine + Nicotinamide adenine dinucleotide <-> L-Aspartate 4-semialdehyde + H+ + Nicotinamide adenine dinucleotide - reduced in the cytosol. HSDx (EC 1.1.1.3), encoded by WP_067996945.1.
- L-Allo-threonine -> Acetaldehyde + Glycine in the cytosol. L-allo-Threonine Aldolase (EC 4.1.2.5), encoded by WP_067998571.1.
- L-Threonine -> Acetaldehyde + Glycine in the cytosol. Threonine aldolase (EC 4.1.2.5), encoded by WP_067998571.1.

Genes: WP_068003026.1, WP_067996945.1, WP_067998571.1